Pathway: Lysine biosynthesis - Riemerella anatipestifer ATCC 11845 = DSM 15868
KEGG pathway ran00300
Organism: Riemerella anatipestifer ATCC 11845 = DSM 15868 (Prokaryotes > Bacteria > Bacteroidota > Riemerella)
Genes are placed on KEGG's reference pathway by orthology. The organism may not use every step.
Class: Metabolism > Amino acid metabolism

Lysine biosynthesis, succinyl-DAP pathway, aspartate => lysine (module M00016, partly present)
1. L-Aspartate => 4-Phospho-L-aspartate. ATP + L-Aspartate <=> ADP + 4-Phospho-L-aspartate (R00480, EC 2.7.2.4). Catalysed by aspartate kinase: Riean_0619; bifunctional aspartokinase / homoserine dehydrogenase 1: Riean_1577.
2. 4-Phospho-L-aspartate => L-Aspartate 4-semialdehyde. L-Aspartate 4-semialdehyde + Orthophosphate + NADP+ <=> 4-Phospho-L-aspartate + NADPH + H+ (R02291, EC 1.2.1.11). Catalysed by aspartate-semialdehyde dehydrogenase: Riean_1072.
3. L-Aspartate 4-semialdehyde => (2S,4S)-4-Hydroxy-2,3,4,5-tetrahydrodipicolinate. L-Aspartate 4-semialdehyde + Pyruvate <=> (2S,4S)-4-Hydroxy-2,3,4,5-tetrahydrodipicolinate + H2O (R10147, EC 4.3.3.7). Catalysed by 4-hydroxy-tetrahydrodipicolinate synthase: Riean_0023.
4. (2S,4S)-4-Hydroxy-2,3,4,5-tetrahydrodipicolinate => 2,3,4,5-Tetrahydrodipicolinate. 2,3,4,5-Tetrahydrodipicolinate + NAD+ + H2O <=> (2S,4S)-4-Hydroxy-2,3,4,5-tetrahydrodipicolinate + NADH + H+ (R04198, EC 1.17.1.8). Catalysed by 4-hydroxy-tetrahydrodipicolinate reductase: Riean_0123. Alternatively: 2,3,4,5-Tetrahydrodipicolinate + NADP+ + H2O <=> (2S,4S)-4-Hydroxy-2,3,4,5-tetrahydrodipicolinate + NADPH + H+ (R04199, EC 1.17.1.8). Catalysed by 4-hydroxy-tetrahydrodipicolinate reductase: Riean_0123.
5. 2,3,4,5-Tetrahydrodipicolinate => N-Succinyl-2-L-amino-6-oxoheptanedioate. Succinyl-CoA + 2,3,4,5-Tetrahydrodipicolinate + H2O <=> CoA + N-Succinyl-2-L-amino-6-oxoheptanedioate (R04365, EC 2.3.1.117). Catalysed by 2,3,4,5-tetrahydropyridine-2,6-dicarboxylate N-succinyltransferase: Riean_0140.
6. N-Succinyl-2-L-amino-6-oxoheptanedioate <=> N-Succinyl-LL-2,6-diaminoheptanedioate. N-Succinyl-LL-2,6-diaminoheptanedioate + 2-Oxoglutarate <=> N-Succinyl-2-L-amino-6-oxoheptanedioate + L-Glutamate (R04475, EC 2.6.1.17). Catalysed by acetylornithine/N-succinyldiaminopimelate aminotransferase: Riean_1619.
7. N-Succinyl-LL-2,6-diaminoheptanedioate => LL-2,6-Diaminoheptanedioate. Reaction R02734. No gene is listed for this step.
8. LL-2,6-Diaminoheptanedioate <=> meso-2,6-Diaminoheptanedioate (R02735, EC 5.1.1.7). Catalysed by diaminopimelate epimerase: Riean_0433.
9. meso-2,6-Diaminoheptanedioate => L-Lysine. meso-2,6-Diaminoheptanedioate <=> L-Lysine + CO2 (R00451, EC 4.1.1.20). Catalysed by diaminopimelate decarboxylase: Riean_1021.

Further reactions
* meso-2,6-Diaminoheptanedioate => UDP-N-acetylmuramoyl-L-alanyl-gamma-D-glutamyl-meso-2,6-diaminopimelate. ATP + UDP-N-acetylmuramoyl-L-alanyl-D-glutamate + meso-2,6-Diaminoheptanedioate <=> ADP + Orthophosphate + UDP-N-acetylmuramoyl-L-alanyl-gamma-D-glutamyl-meso-2,6-diaminopimelate (R02788, EC 6.3.2.13). Catalysed by UDP-N-acetylmuramoyl-L-alanyl-D-glutamate--2,6-diaminopimelate ligase: Riean_1045.
* UDP-N-acetylmuramoyl-L-alanyl-gamma-D-glutamyl-meso-2,6-diaminopimelate => UDP-N-acetylmuramoyl-L-alanyl-D-glutamyl-6-carboxy-L-lysyl-D-alanyl-D-alanine. ATP + UDP-N-acetylmuramoyl-L-alanyl-gamma-D-glutamyl-meso-2,6-diaminopimelate + D-Alanyl-D-alanine <=> ADP + Orthophosphate + UDP-N-acetylmuramoyl-L-alanyl-D-glutamyl-6-carboxy-L-lysyl-D-alanyl-D-alanine (R04617, EC 6.3.2.10). Catalysed by Alr-MurF fusion protein: Riean_1160; UDP-N-acetylmuramoyl-tripeptide--D-alanyl-D-alanine ligase: Riean_0092.
* L-Homoserine <=> L-Aspartate 4-semialdehyde. L-Homoserine + NAD+ <=> L-Aspartate 4-semialdehyde + NADH + H+ (R01773, EC 1.1.1.3). Catalysed by bifunctional aspartokinase / homoserine dehydrogenase 1: Riean_1577.
* L-Homoserine <=> L-Aspartate 4-semialdehyde. L-Homoserine + NADP+ <=> L-Aspartate 4-semialdehyde + NADPH + H+ (R01775, EC 1.1.1.3). Catalysed by bifunctional aspartokinase / homoserine dehydrogenase 1: Riean_1577.
